Pathway: Retinol metabolism - Leuresthes tenuis (California grunion)
KEGG pathway ltu00830
Organism: Leuresthes tenuis (California grunion) (Eukaryotes > Animals > Fishes > other Teleostei)
The steps and any description are KEGG's general ones. This genome's genes are matched to them by orthology.
Only part of this genome's gene assignments is listed here.
Class: Metabolism > Metabolism of cofactors and vitamins

Reactions
  beta-Carotene => Retinal. beta-Carotene + Oxygen <=> 2 Retinal (R00032, EC 1.13.11.63). Catalysed by beta-carotene 15,15'-dioxygenase: bco1 (140284515), bco1l (140286629).
  Retinal => Retinoate. Retinal + NAD+ + H2O <=> Retinoate + NADH + H+ (R02123, EC 1.2.1.36). Catalysed by retinal dehydrogenase: aldh1a2 (140301884), aldh1a3 (140302273).
  Retinoate => all-trans-18-Hydroxyretinoic acid. Retinoate + [Reduced NADPH---hemoprotein reductase] + Oxygen <=> all-trans-18-Hydroxyretinoic acid + [Oxidized NADPH---hemoprotein reductase] + H2O (R08390, EC 1.14.14.-). Catalysed by cytochrome P450 family 26 subfamily B: cyp26b1 (140281795); cytochrome P450 family 26 subfamily C: cyp26c1 (140312533).
  Retinoate => all-trans-4-Hydroxyretinoic acid. Retinoate + [Reduced NADPH---hemoprotein reductase] + Oxygen <=> all-trans-4-Hydroxyretinoic acid + [Oxidized NADPH---hemoprotein reductase] + H2O (R08392, EC 1.14.14.-). Catalysed by cytochrome P450 family 26 subfamily B: cyp26b1; cytochrome P450 family 26 subfamily C: cyp26c1.
  11-cis-Retinal <=> 11-cis-Retinol. 11-cis-Retinol + NAD+ <=> 11-cis-Retinal + NADH + H+ (R03048, EC 1.1.1.-). Catalysed by retinol dehydrogenase 10: rdh10a (140284238), 140303460, rdh20 (140304141).
  11-cis-Retinal <=> 11-cis-Retinol. 11-cis-Retinol + NADP+ <=> 11-cis-Retinal + NADPH + H+ (R08380, EC 1.1.1.-). Catalysed by retinol dehydrogenase 10: rdh10a, 140303460, rdh20.
  9-cis-Retinal => 9-cis-Retinoic acid. 9-cis-Retinal + NAD+ + H2O <=> 9-cis-Retinoic acid + NADH + H+ (R08385, EC 1.2.1.36). Catalysed by retinal dehydrogenase: aldh1a2, aldh1a3.
  9-cis-Retinol <=> 9-cis-Retinal. 9-cis-Retinol + NADP+ <=> 9-cis-Retinal + NADPH + H+ (R08383, EC 1.1.1.-). Catalysed by dehydrogenase/reductase SDR family member 4: dhrs4 (140282269).
  Retinol <=> Retinal. Retinol + NAD+ <=> Retinal + NADH + H+ (R02124, EC 1.1.1.1, 1.1.1.105). Catalysed by S-(hydroxymethyl)glutathione dehydrogenase / alcohol dehydrogenase: 140317754; dehydrogenase/reductase SDR family member 7C: dhrs7ca (140273036), dhrs7cb (140278230).
  Retinyl ester => Retinol. Retinyl palmitate + H2O <=> Retinol + Hexadecanoic acid (R02368, EC 3.1.1.-). Catalysed by patatin-like phospholipase domain-containing protein 4: pnpla4 (140289993).
  Retinol <=> Retinal. Retinol + NADP+ <=> Retinal + NADPH + H+ (R08379, EC 1.1.1.-). Catalysed by dehydrogenase/reductase SDR family member 4: dhrs4; retinol dehydrogenase 10: rdh10a, 140303460, rdh20.
  Retinyl ester => 11-cis-Retinol. Retinyl ester + H2O <=> 11-cis-Retinol + Fatty acid (R08388, EC 3.1.1.64). Catalysed by retinoid isomerohydrolase / lutein isomerase: rpe65a (140268825), 140311581.
